Pathway: Cell adhesion molecules - Chelonia mydas (green sea turtle)
KEGG pathway cmy04514
Organism: Chelonia mydas (green sea turtle) (Eukaryotes > Animals > Reptiles > Testudines)
Derived from the reference map by orthology, which does not show that the pathway is active here.
Class: Environmental Information Processing > Signaling molecules and interaction

Cell adhesion molecules (CAMs) are (glyco)proteins expressed on the cell surface and play a critical role in a wide array of biologic processes that include hemostasis, the immune response, inflammation, embryogenesis, and development of neuronal tissue. There are four main groups: the integrin family, the immunoglobulin superfamily, selectins, and cadherins. Membrane proteins that mediate immune cell–cell interactions fall into different categories, namely those involved in antigen recognition, costimulation and cellular adhesion. Furthermore cell-cell adhesions are important for brain morphology and highly coordinated brain functions such as memory and learning. During early development of the nervous system, neurons elongate their axons towards their targets and establish and maintain synapses through formation of cell-cell adhesions. Cell-cell adhesions also underpin axon-axon contacts and link neurons with supporting schwann cells and oligodendrocytes.

Interactions and regulation (reference wiring, genes placed by orthology)
- Key: -> activation, -| inhibition, => induced expression, =| repressed expression, --- binding, -+- dissociation, ..> indirect effect, -/- lost interaction, ... state change.
- CLDN23 group (CLDN23, CLDN19, CLDN25, CLDN16, CLDN20, CLDN1, CLDN11, CLDN5, CLDN14, CLDN18, CLDN15, CLDN12, CLDN10, CLDN2, 102931399 [CLDN], 102934722 [CLDN], 102934946 [CLDN], 102935044 [CLDN], 102935178 [CLDN], 102935319 [CLDN], 102938800 [CLDN], 102940394 [CLDN], 102946962 [CLDN], 102947753 [CLDN], 102948104 [CLDN], 114019562 [CLDN], 114019565 [CLDN], 119566114 [CLDN], 119566276 [CLDN]) --- CLDN23 group
- OCLN/102938809 [OCLN] --- OCLN/102938809 [OCLN]
- F11R --- F11R; the complex of ITGB2 + ITGAL
- NECTIN3 --- NECTIN1
- CD80 -> CD28; CTLA4; CD274
- 102944450 [ICOSLG] -> 102947342 [ICOS]; CD28; CTLA4
- VSIR -> IGSF11/119564215 [IGSF11]
- CD274 -> CD80
- 102929674 [MHC1] group (102929674 [MHC1], 102930327 [MHC1], 102930774 [MHC1], 102936111 [MHC1], 102937624 [MHC1], 102940274 [MHC1], 102941992 [MHC1], 102945483 [MHC1], 119566026 [MHC1], 119566027 [MHC1]) -> CD8A/CD8B; 119563598 [TRAV]
- F11R --- JAM2; JAM3
- JAM3 --- JAM2; JAM3
- JAM2 --- JAM2; JAM3
- ESAM --- ESAM
- CDH5 --- CDH5
- JAM3 --- ITGB2
- CDH2 -> CDH2
- NCAM2/NCAM1 --- NCAM2/NCAM1
- CADM1 --- CADM1
- NEGR1 --- NEGR1
- NFASC --- the complex of CNTNAP1 + CNTN1
- CNTN2 --- the complex of CNTNAP2 + CNTN2
- NECTIN1 -> NECTIN1
- CDH1/CDH3 -> CDH1/CDH3
- 102929303 [MHC2] group (102929303 [MHC2], 102931501 [MHC2], 102933762 [MHC2], 102935774 [MHC2], 102942060 [MHC2], 114018492 [MHC2], 119567537 [MHC2], 119567538 [MHC2], 122461327 [MHC2]) -> CD4; 119563598 [TRAV]
- CD274 -> PDCD1
- CD40 --- CD40LG
- NECTIN2 -> CD226; TIGIT
- NECTIN3 -> TIGIT
- PECAM1 --- PECAM1
- XG/CD99L2/102942090 [CD99] --- XG/CD99L2/102942090 [CD99]
- the complex of ITGA9 + ITGB1 -> VCAM1
- VCAM1 --- the complex of ITGB7 + ITGA4
- JAM2 --- the complex of ITGB1 + ITGA4
- the complex of ITGB1 + ITGA4 -> VCAM1
- LRRC4C -> NTNG1
- LRRC4 -> NTNG2
- LRRC4B -> PTPRF
- MPZ --- MPZ
- MAG --- MAG
- CDH1/CDH3 --- CDH1/CDH3
- CDH2 --- CDH2
- 102933512 [PDCD1LG2] -> PDCD1
- ALCAM --- CD6
- CD40LG -> CD40
- CD28 -> CD80
- JAM3 --- ITGB2
- 102944278 [SELP] --- SELPLG
- SELPLG -> 102944278 [SELP]
- MADCAM1 --- the complex of ITGB7 + ITGA4
- NRXN3/NRXN1/NRXN2 -> NLGN1 group (NLGN1, NLGN3, NLGN2, NLGN4X)
- PTPRS --- SLITRK2 group (SLITRK2, SLITRK5, SLITRK6, 102940602 [SLITRK1])
- PTPRD --- SLITRK3
- NECTIN2 --- NECTIN3
- the complex of ITGB2 + ITGAL -> CD226
- PECAM1 -> PECAM1
- CNTN1 -> NRCAM
- NCAM2/NCAM1 -> NCAM2/NCAM1
- CADM3 --- CADM3
- PTPRM --- PTPRM
- NFASC --- the complex of CNTNAP1 + CNTN1
- PTPRC --- 102937842 [CD22]
- JAML --- CXADR
- CNTN2 --- CNTN2
- CNTN2 --- the complex of CNTNAP2 + CNTN2
- CDH4 -> CDH4
- CDH15 --- CDH15

Genes
- CD40 (102941434): tumor necrosis factor receptor superfamily member 5 isoform X1 [K03160]
- CD40LG (102945133): LOW QUALITY PROTEIN: CD40 ligand [K03161]
- CD80 (102931306): T-lymphocyte activation antigen CD80 isoform X1 [K05412]
- CDH1 (102948095): cadherin-1 isoform X2 [K05689]
- CDH3 (102948317): cadherin-3 isoform X2 [K05689]
- PTPRM (102941110): receptor-type tyrosine-protein phosphatase mu isoform X1 [K05693; EC 3.1.3.48]
- PTPRF (102937047): receptor-type tyrosine-protein phosphatase F isoform X13 [K05695; EC 3.1.3.48]
- ITGAL (102935120): integrin alpha-L [K05718]
- ITGB1 (102946836): integrin beta-1 [K05719]
- NECTIN1 (102938052): nectin-1 isoform X1 [K06081]
- CLDN23 (102929698): claudin-23 [K06087]
- 102931399: claudin-23 [K06087]
- CLDN19 (102931935): claudin-19 isoform X2 [K06087]
- CLDN25 (102932433): putative claudin-25 [K06087]
- 102934722: claudin-4 [K06087]
- 102934946: claudin-4 [K06087]
- 102935044: claudin-8-like [K06087]
- 102935178: claudin-3-like [K06087]
- 102935319: claudin-22 [K06087]
- CLDN16 (102935741): claudin-16 [K06087]
- CLDN20 (102938171): claudin-20 [K06087]
- 102938800: claudin-8-like [K06087]
- CLDN1 (102940219): claudin-1 [K06087]
- 102940394: claudin-19-like isoform X1 [K06087]
- CLDN11 (102941767): claudin-11 [K06087]
- CLDN5 (102944049): claudin-5 [K06087]
- CLDN14 (102944105): claudin-14 [K06087]
- CLDN18 (102944952): claudin-18 [K06087]
- CLDN15 (102945690): claudin-15 isoform X1 [K06087]
- CLDN12 (102945782): LOW QUALITY PROTEIN: claudin-12 [K06087]
- CLDN10 (102946573): claudin-10 isoform X1 [K06087]
- 102946962: claudin-9 [K06087]
- 102947753: claudin-34-like [K06087]
- 102948104: claudin-3 [K06087]
- CLDN2 (102948210): claudin-2 [K06087]
- 114019562: LOW QUALITY PROTEIN: claudin-34-like [K06087]
- 114019565: claudin-34-like [K06087]
- 119566114: claudin-22-like [K06087]
- 119566276: claudin-4 [K06087]
- 102938809: occludin isoform X1 [K06088]
- OCLN (102940879): occludin [K06088]
- F11R (102939532): junctional adhesion molecule A isoform X1 [K06089]
- SDC1 (102930017): syndecan-1 [K06257]
- 102930551: T-cell surface antigen CD2 isoform X2 [K06449]
- 102947553: T-cell surface antigen CD2 isoform X1 [K06449]
- CD4 (102933832): T-cell surface glycoprotein CD4 [K06454]
- CD6 (102938150): T-cell differentiation antigen CD6 isoform X1 [K06456]
- CD8A (102938111): T-cell surface glycoprotein CD8 alpha chain [K06458]
- CD8B (102935608): T-cell surface glycoprotein CD8 beta chain [K06459]
- ITGB2 (102947116): integrin beta-2 isoform X2 [K06464]
- 102937842: B-cell receptor CD22 isoform X1 [K06467]
- CD28 (102947562): T-cell-specific surface glycoprotein CD28 [K06470]
- PECAM1 (102933018): platelet endothelial cell adhesion molecule isoform X1 [K06471]
- CD34 (102932479): hematopoietic progenitor cell antigen CD34 isoform X1 [K06474]
- PTPRC (102934899): receptor-type tyrosine-protein phosphatase C isoform X1 [K06478; EC 3.1.3.48]
- ITGA4 (102929730): LOW QUALITY PROTEIN: integrin alpha-4 [K06483]
- ITGA6 (102942520): integrin alpha-6 isoform X4 [K06485]
- ITGAV (102941818): integrin alpha-V [K06487]
- NCAM2 (102934629): neural cell adhesion molecule 2 isoform X1 [K06491]
- NCAM1 (102946321): neural cell adhesion molecule 1 isoform X6 [K06491]
- 102944278: P-selectin isoform X1 [K06496]
- XG (102938412): glycoprotein Xg [K06520]
- CD99L2 (102939514): CD99 antigen-like protein 2 isoform X1 [K06520]
- 102942090: CD99 antigen [K06520]
- VCAM1 (102932443): vascular cell adhesion protein 1 isoform X1 [K06527]
- NECTIN2 (102934072): nectin-2 isoform X1 [K06531]
- CDH5 (102934107): cadherin-5 [K06533]
- CTLA4 (102947343): cytotoxic T-lymphocyte protein 4 [K06538]
- SELPLG (102935454): P-selectin glycoprotein ligand 1 [K06544]
- ALCAM (102948171): CD166 antigen isoform X1 [K06547]
- SIGLEC1 (102929481): sialoadhesin isoform X1 [K06548]
- CD226 (102934182): CD226 antigen [K06567]
- ITGA8 (102942160): integrin alpha 8 [K06584]
- ITGA9 (102947219): integrin alpha 9 [K06585]
- ITGB7 (102934106): integrin beta-7 isoform X2 [K06590]
- ITGB8 (102938213): integrin beta-8 isoform X1 [K06591]
- NECTIN3 (102932578): nectin-3 isoform X1 [K06592]
- 102933512: programmed cell death 1 ligand 2 [K06708]
- 102944450: ICOS ligand [K06710]
- 102947342: inducible T-cell costimulator [K06713]
- JAM2 (102940123): junctional adhesion molecule B [K06735]
- CDH2 (102940002): cadherin-2 isoform X1 [K06736]
- PDCD1 (102939118): programmed cell death protein 1 isoform X1 [K06744]
- CD274 (102933281): LOW QUALITY PROTEIN: programmed cell death 1 ligand 1 [K06745]
- 102929593: CD276 antigen isoform X1 [K06746]
- CD276 (102946011): CD276 antigen isoform X3 [K06746]
- 114021416: CD276 antigen isoform X2 [K06746]
- VTCN1 (102934484): immune costimulatory protein B7-H4 [K06747]
- 102929674: class I histocompatibility antigen, F10 alpha chain isoform X1 [K06751]
- 102930327: H-2 class I histocompatibility antigen, Q9 alpha chain isoform X1 [K06751]
- 102930774: class I histocompatibility antigen, F10 alpha chain isoform X1 [K06751]
- 102936111: class I histocompatibility antigen, F10 alpha chain-like isoform X1 [K06751]
- 102937624: class I histocompatibility antigen, F10 alpha chain isoform X1 [K06751]
- 102940274: class I histocompatibility antigen, F10 alpha chain isoform X1 [K06751]
- 102941992: class I histocompatibility antigen, F10 alpha chain isoform X1 [K06751]
- 102945483: class I histocompatibility antigen, F10 alpha chain-like isoform X1 [K06751]
- 119566026: class I histocompatibility antigen, F10 alpha chain-like isoform X1 [K06751]
- 119566027: class I histocompatibility antigen, F10 alpha chain isoform X1 [K06751]
- 102929303: HLA class II histocompatibility antigen, DR alpha chain isoform X1 [K06752]
- 102931501: class II histocompatibility antigen, M alpha chain [K06752]
- 102933762: LOW QUALITY PROTEIN: HLA class II histocompatibility antigen, DQ beta 1 chain [K06752]
- 102935774: HLA class II histocompatibility antigen, DR alpha chain-like isoform X1 [K06752]
- 102942060: rano class II histocompatibility antigen, A beta chain isoform X1 [K06752]
- 114018492: DLA class II histocompatibility antigen, DR-1 beta chain isoform X1 [K06752]
- 119567537: HLA class II histocompatibility antigen, DR alpha chain [K06752]
- 119567538: HLA class II histocompatibility antigen, DR alpha chain-like isoform X2 [K06752]
- 122461327: HLA class II histocompatibility antigen, DR alpha chain-like isoform X1 [K06752]
- NRCAM (102937167): neuronal cell adhesion molecule [K06756]
- NFASC (102935167): neurofascin [K06757]
- CNTN1 (102937402): contactin 1 [K06759]
- CNTN2 (102934936): contactin 2 [K06760]
- NEO1 (102945103): neogenin [K06766]
- MPZ (102948315): myelin protein zero [K06770]
- MAG (102938725): myelin associated glycoprotein [K06771]
- NEGR1 (102931095): neuronal growth regulator 1 [K06775]
- PTPRD (102938861): receptor-type tyrosine-protein phosphatase delta isoform X1 [K06777; EC 3.1.3.48]
- PTPRS (102947193): receptor-type tyrosine-protein phosphatase S isoform X6 [K06778; EC 3.1.3.48]
- MADCAM1 (114022440): mucosal vascular addressin cell adhesion molecule 1 [K06779]
- CADM3 (102947542): cell adhesion molecule 3 [K06780]
- CADM1 (102930859): cell adhesion molecule 1 [K06781]
- JAM3 (102940251): junctional adhesion molecule C [K06785]
- ESAM (102931038): endothelial cell adhesion molecule [K06787]
- CXADR (102934341): coxsackievirus and adenovirus receptor [K06788]
- IGSF11 (102946786): immunoglobulin superfamily, member 11 [K06791]
- 119564215: immunoglobulin superfamily, member 11 [K06791]
- VCAN (102943075): versican core protein [K06793]
- CDH4 (102935750): cadherin 4, type 1, R-cadherin [K06797]
- CDH15 (102929894): cadherin 15, M-cadherin [K06809]
- GLG1 (102939746): Golgi apparatus protein 1 [K06816]
- NRXN3 (102934590): neurexin [K07377]
- NRXN1 (102935797): neurexin [K07377]
- NRXN2 (102944863): neurexin [K07377]
- NLGN1 (102930995): neuroligin [K07378]
- NLGN3 (102939191): neuroligin [K07378]
- NLGN2 (102941620): neuroligin [K07378]
- NLGN4X (102944518): neuroligin [K07378]
- CNTNAP1 (102944047): contactin associated protein 1 [K07379]
- CNTNAP2 (102935072): contactin associated protein-like 2 [K07380]
- NTNG1 (102932858): netrin-G1 [K07522]
- LRRC4C (102936893): netrin-G1 ligand [K07523]
- 119563598: T cell receptor alpha chain V region [K10784]
- SDC2 (102929750): syndecan-2 isoform X1 [K16336]
- SDC3 (114020900): syndecan 3 [K16337]
- SDC4 (102945257): syndecan 4 [K16338]
- TIGIT (119567081): T-cell immunoreceptor with Ig and ITIM domains [K16350]
- LRRC4 (102938423): netrin-G2 ligand [K16351]
- NTNG2 (102941493): netrin-G2 [K16359]
- LRRC4B (102939911): netrin-G3 ligand [K16360]
- VSIR (102936178): V-type immunoglobulin domain-containing suppressor of T-cell activation [K23268]
- 102940602: SLIT and NTRK-like protein 1 [K25832]
- SLITRK2 (102930123): SLIT and NTRK-like protein 2 [K25833]
- SLITRK3 (102947880): SLIT and NTRK-like protein 3 [K25834]
- SLITRK5 (102942290): SLIT and NTRK-like protein 5 [K25836]
- SLITRK6 (102940823): SLIT and NTRK-like protein 6 [K25837]
- JAML (114020100): junctional adhesion molecule-like [K28137]
